Pathway: Aminobenzoate degradation - Helicobacter winghamensis
KEGG pathway hwi00627
Organism: Helicobacter winghamensis (Prokaryotes > Bacteria > Campylobacterota > Helicobacter)
Projected from a reference pathway through KEGG orthologs, so not all of it need apply to this organism.
Class: Metabolism > Xenobiotics biodegradation and metabolism

Reactions
- Phenol => 4-Hydroxybenzoate. 4-Hydroxybenzoate <=> Phenol + CO2 (R01238, EC 4.1.1.61). Catalysed by flavin prenyltransferase: A0Z60_06435.
